# Protein biosynthesis > ribosome biogenesis > rRNA biosynthesis > post-transcriptional rRNA modification > pseudouridylation > H/ACA small nucleolar ribonucleoprotein (snoRNP) rRNA pseudouridylation complex > pseudouridine synthase component Nap57/CBF5

Organism: Calamus simplicifolius
Source: MapMan bin assignment (PLAZA 5.0)

Genes assigned to this bin (2):
- CALSI_Maker00044677
- CALSI_Maker00007727

Identifier: 17.1.1.2.2.1.1
Parent bin: Protein biosynthesis > ribosome biogenesis > rRNA biosynthesis > post-transcriptional rRNA modification > pseudouridylation > H/ACA small nucleolar ribonucleoprotein (snoRNP) rRNA pseudouridylation complex
